Target: A6IJN7
Organism: Rattus norvegicus (translated from human by orthology)
Evidence: text mining, prediction, high-throughput screens or automatic expansion of pathway diagrams; not curated as such by hand
Identifier: A6IJN7

Text-mined or predicted regulation:
- Cebpb (CCAAT/enhancer-binding protein beta) induces transcription of A6IJN7 [GEREDB; PMID 12670924]
- Myc (Myc proto-oncogene protein) induces transcription of A6IJN7 [ExTRI; PMID 10871606]
- Transcription factors without a cited paper, each regulates transcription of A6IJN7: A0A0G2JSI8 [RegNetwork, TRED, DoRothEA confidence D]; Bcl11a, Ebf1, Ep300, Nfkb1, Tcf12 [ENCODE-distal]; Prdm1 [ReMap, DoRothEA confidence D]; Tfap2c [PAZAR, DoRothEA confidence D]